Organism: Flavobacterium columnare ATCC 49512. Proteins placed by automatic annotation (unreviewed entries).

Sub-pathway: protein N(6)-(lipoyl)lysine from octanoyl-[acyl-carrier-protein]
Step 1 of 2: lipoyl(octanoyl) transferase (EC 2.3.1.181). Genes: lipB (FCOL_10510, G8X5R5)
  octanoyl-[ACP] + L-lysyl-[protein] = N(6)-octanoyl-L-lysyl-[protein] + holo-[ACP] + H(+) [RHEA:17665]
Step 2 of 2: lipoyl synthase (EC 2.8.1.8). Genes: lipA (FCOL_01075, G8X8C7)
  [[Fe-S] cluster scaffold protein carrying a second [4Fe-4S](2+) cluster] + N(6)-octanoyl-L-lysyl-[protein] + 2 oxidized [2Fe-2S]-[ferredoxin] + 2 S-adenosyl-L-methionine + 4 H(+) = [[Fe-S] cluster scaffold protein] + N(6)-[(R)-dihydrolipoyl]-L-lysyl-[protein] + 4 Fe(3+) + 2 hydrogen sulfide + 2 5'-deoxyadenosine + 2 L-methionine + 2 reduced [2Fe-2S]-[ferredoxin] [RHEA:16585]

Pathway: protein lipoylation via endogenous pathway (protein modification) in Flavobacterium columnare ATCC 49512.
